Organism: Homo sapiens

Components:
1. TUBB2A (Tubulin beta-2A chain, UniProt Q13885)
2. MADD (MAP kinase-activating death domain protein, UniProt Q8WXG6)

hu.MAP: huMAP3_00118.1
Evidence: machine learning method evidence used in automatic assertion (ECO:0008004)

Complex: Predicted complex MADD-TUBB2A
Complex Portal accession: CPX-25638